Glycerophospholipid metabolism in Streptomyces uncialis

Class: Membrane lipid metabolism. Proteins placed by automatic annotation (unreviewed entries).

Member: glycerol-3-phosphate dehydrogenase [NAD(P)(+)] (EC 1.1.1.94); glycerol-3-phosphate dehydrogenase (NAD(+)) (EC 1.1.1.8). Genes: gpsA (AB852_29120, A0A1Q4V1A1)
  sn-glycerol 3-phosphate + NAD(+) = dihydroxyacetone phosphate + NADH + H(+) [RHEA:11092]
  sn-glycerol 3-phosphate + NADP(+) = dihydroxyacetone phosphate + NADPH + H(+) [RHEA:11096]
